Dimethylallyl diphosphate biosynthesis in Marinobacter panjinensis

Class: Isoprenoid biosynthesis. Proteins placed by automatic annotation (unreviewed entries).

Sub-pathway: dimethylallyl diphosphate from (2E)-4-hydroxy-3-methylbutenyl diphosphate
Step 1 of 1: 4-hydroxy-3-methylbut-2-enyl diphosphate reductase (EC 1.17.7.4). Genes: ispH (FDP08_19375, A0A4U6QQU8)
  isopentenyl diphosphate + 2 oxidized [2Fe-2S]-[ferredoxin] + H2O = (2E)-4-hydroxy-3-methylbut-2-enyl diphosphate + 2 reduced [2Fe-2S]-[ferredoxin] + 2 H(+) [RHEA:24488]
  dimethylallyl diphosphate + 2 oxidized [2Fe-2S]-[ferredoxin] + H2O = (2E)-4-hydroxy-3-methylbut-2-enyl diphosphate + 2 reduced [2Fe-2S]-[ferredoxin] + 2 H(+) [RHEA:24825]
